One subsystem of AGORA2 Bacteroides acidifaciens ERR2221207, a genome-scale metabolic model of Bacteroides acidifaciens ERR2221207, version 2.01: 15 reactions and 14 genes.

1. L-aspartate oxidase, EC 1.4.3.16
   L-aspartate + H2O + O2 → Hydrogen peroxide + Ammonium + Oxaloacetate  (cytosol)
   Genes: ERR2221207.contigs.RAST.CDS.1515

2. L-aspartate oxidase, EC 1.4.3.16
   L-aspartate + Fumarate → H+ + Iminoaspartate + Succinate  (cytosol)

3. quinolinate synthase, EC 4.1.99.-
   Dihydroxyacetone phosphate + Iminoaspartate → 2 H2O + phosphate + quinolinate(2-)  (cytosol)
   Genes: ERR2221207.contigs.RAST.CDS.1531 or ERR2221207.contigs.RAST.CDS.1532

4. Nicotinate-Nucleotide Diphosphorylase (Carboxylating), EC 2.4.2.19
   2 H+ + 5-Phospho-alpha-D-ribose 1-diphosphate + quinolinate(2-) → CO2 + Nicotinate D-ribonucleotide + Diphosphate  (cytosol)
   Genes: ERR2221207.contigs.RAST.CDS.2552

5. Nicotinate-Nucleotide Adenylyltransferase, EC 2.7.7.1, 2.7.7.18
   ATP + H+ + Nicotinate D-ribonucleotide → Deamino-NAD+ + Diphosphate  (cytosol)
   Genes: ERR2221207.contigs.RAST.CDS.3820

6. NAD synthase (nh3), EC 6.3.1.5, 6.3.5.1
   ATP + Deamino-NAD+ + Ammonium → AMP + H+ + NAD+ + Diphosphate  (cytosol)
   Genes: ERR2221207.contigs.RAST.CDS.3109

7. NAD Synthase (Glutamine-Hydrolysing), EC 6.3.5.1
   ATP + Deamino-NAD+ + L-glutamine + H2O → AMP + L-glutamate + H+ + NAD+ + Diphosphate  (cytosol)
   Genes: ERR2221207.contigs.RAST.CDS.3109

8. Nicotinate-nucleotide dimethylbenzimidazole phosphoribosyltransferase, EC 2.4.2.21
   5,6-Dimethylbenzimidazole + Nicotinate D-ribonucleotide → N1-(5-Phospho-alpha-D-ribosyl)-5,6-dimethylbenzimidazole + H+ + Nicotinate  (cytosol)
   Genes: ERR2221207.contigs.RAST.CDS.2415

9. NAPRTase, EC 2.4.2.11
   H+ + Nicotinate + 5-Phospho-alpha-D-ribose 1-diphosphate → Nicotinate D-ribonucleotide + Diphosphate  (cytosol)
   Genes: ERR2221207.contigs.RAST.CDS.2402

10. Nicotinate D-Ribonucleotide Phosphohydrolase, EC 3.1.3.-, 3.1.3.5
   H2O + Nicotinate D-ribonucleotide → Nicotinate D-ribonucleoside + phosphate  (cytosol)
   Genes: ERR2221207.contigs.RAST.CDS.1975 or ERR2221207.contigs.RAST.CDS.2228 or ERR2221207.contigs.RAST.CDS.2227

11. nucleotide phosphatase, EC 2.4.2.1
   H+ + Nicotinate + alpha-D-Ribose 1-phosphate ⇌ Nicotinate D-ribonucleoside + phosphate  (cytosol)
   Genes: ERR2221207.contigs.RAST.CDS.1734 or ERR2221207.contigs.RAST.CDS.2833

12. L-aspartate oxidase, EC 1.4.3.16
   L-aspartate + O2 → Hydrogen peroxide + H+ + Iminoaspartate  (cytosol)
   Genes: ERR2221207.contigs.RAST.CDS.1515

13. NAD Kinase, EC 2.7.1.23
   ATP + NAD+ → ADP + H+ + NADP+  (cytosol)
   Genes: ERR2221207.contigs.RAST.CDS.1562

14. NAD kinase (dTTP), EC 2.7.1.23
   dTTP + NAD+ → dTDP + H+ + NADP+  (cytosol)
   Genes: ERR2221207.contigs.RAST.CDS.1562

15. Purine-Nucleoside Phosphorylase, EC 2.4.2.-, 2.4.2.1
   phosphate + N-Ribosylnicotinamide ⇌ H+ + Nicotinamide + alpha-D-Ribose 1-phosphate  (cytosol)
   Genes: ERR2221207.contigs.RAST.CDS.1734 or ERR2221207.contigs.RAST.CDS.2833

Subsystem: NAD metabolism